Streptomycin biosynthesis - Haloarcula marismortui ATCC 33800
KEGG pathway hsin00521
Organism: Haloarcula marismortui ATCC 33800 (Prokaryotes > Archaea > Methanobacteriota > Haloarcula)
Derived from the reference map by orthology, which does not show that the pathway is active here.
Class: Metabolism > Biosynthesis of other secondary metabolites

Streptomycin is an aminocyclitol-aminoglycoside antibiotic produced by Streptomyces griseus. Streptomycin consists of aminocyclitol (streptidine), 6-deoxyhexose (streptose), and N-methyl-L-glucosamine moieties, which are formed by independent biosynthetic pathways. All of the moieties are derived from D-glucose. The streptidine moiety is synthesized via myo-inositol, which is then oxidized at C-1 and transaminated to give scyllo-inosamine. After phosphorylation, the compound is transamidinated by arginine. The same procedure is repeated at the C-3 position. The streptose moiety is made from D-glucose via a dTDP-glucose pathway. The exact biosynthetic route for the N-methyl-L-glucosamine moiety is unknown, though the biosynthetic gene cluster have been proposed.

dTDP-L-Rha biosynthesis, Glc-1P => dTDP-L-Rha (module M00793, complete in this genome):
Step 1: D-Glucose 1-phosphate => dTDP-glucose. dTTP + D-Glucose 1-phosphate <=> Diphosphate + dTDP-glucose (R02328, EC 2.7.7.24). Catalysed by glucose-1-phosphate thymidylyltransferase: KDQ40_07010, KDQ40_20180, KDQ40_01020, KDQ40_02810, KDQ40_05135, KDQ40_11290, KDQ40_11275; UDP-N-acetylglucosamine diphosphorylase / glucose-1-phosphate thymidylyltransferase / UDP-N-acetylgalactosamine diphosphorylase / glucosamine-1-phosphate N-acetyltransferase / galactosamine-1-phosphate N-acetyltransferase: KDQ40_05000.
Step 2: dTDP-glucose => dTDP-4-oxo-6-deoxy-D-glucose. dTDP-glucose <=> dTDP-4-oxo-6-deoxy-D-glucose + H2O (R06513, EC 4.2.1.46). Catalysed by dTDP-glucose 4,6-dehydratase: rfbB (KDQ40_02825), rfbB (KDQ40_05150).
Step 3: dTDP-4-oxo-6-deoxy-D-glucose <=> dTDP-4-dehydro-beta-L-rhamnose (R06514, EC 5.1.3.13). Catalysed by dTDP-4-dehydrorhamnose 3,5-epimerase: KDQ40_02805, KDQ40_05130.
Step 4: dTDP-4-dehydro-beta-L-rhamnose => dTDP-L-rhamnose. dTDP-L-rhamnose + NADP+ <=> dTDP-4-dehydro-beta-L-rhamnose + NADPH + H+ (R02777, EC 1.1.1.133). Catalysed by dTDP-4-dehydrorhamnose reductase: rfbD (KDQ40_02820), rfbD (KDQ40_05145).

Further reactions:
* D-Glucose 1-phosphate <=> D-Glucose 6-phosphate (R08639, EC 5.4.2.2). Catalysed by phosphomannomutase / phosphoglucomutase: glmM (KDQ40_14500).
* 1D-myo-Inositol 3-phosphate => myo-Inositol. 1D-myo-Inositol 3-phosphate + H2O <=> myo-Inositol + Orthophosphate (R01187, EC 3.1.3.25). Catalysed by myo-inositol-1(or 4)-monophosphatase: KDQ40_05300.
* D-Glucose => D-Glucose 6-phosphate. ATP + D-Glucose <=> ADP + D-Glucose 6-phosphate (R00299, EC 2.7.1.2). Catalysed by glucokinase: KDQ40_07230.

Compounds on the reference map, across all species:
D-Glucose; D-Glucose 6-phosphate; D-Glucose 1-phosphate; myo-Inositol; Streptomycin; dTDP-4-dehydro-beta-L-rhamnose; 2,4,6/3,5-Pentahydroxycyclohexanone; dTDP-glucose; Streptidine 6-phosphate; Streptomycin 6-phosphate; 1-Amino-1-deoxy-scyllo-inositol; Dihydrostreptomycin 6-phosphate; 1-Amino-1-deoxy-scyllo-inositol 4-phosphate; 1-Guanidino-1-deoxy-scyllo-inositol 4-phosphate; 1D-1-Guanidino-3-amino-1,3-dideoxy-scyllo-inositol; dTDP-L-rhamnose; dTDP-L-dihydrostreptose; 1D-myo-Inositol 3-phosphate; 1-Guanidino-1-deoxy-scyllo-inositol; 1D-1-Guanidino-1-deoxy-3-dehydro-scyllo-inositol; O-(1->4)-alpha-L-Dihydrostreptosyl-streptidine 6-phosphate; NDP-N-methyl-L-glucosamine; N1-Amidinostreptamine 6-phosphate; dTDP-4-oxo-6-deoxy-D-glucose

Modules complete in this genome:
* dTDP-L-Rha biosynthesis, Glc-1P => dTDP-L-Rha (M00793)

Related pathways:
* Polyketide sugar unit biosynthesis
